Pathway: Gastric acid secretion - Phascolarctos cinereus (koala)
KEGG pathway pcw04971
Organism: Phascolarctos cinereus (koala) (Eukaryotes > Animals > Mammals > other Metatheria)
Derived from the reference map by orthology, which does not show that the pathway is active here.
Class: Organismal Systems > Digestive system

## Interactions and regulation (reference wiring, genes placed by orthology)
Acetylcholine activates CHRM3.
CHRM3 activates GNAQ.
GNAQ activates PLCB3 group (PLCB3, PLCB1, PLCB4, PLCB2).
PLCB3 group activates D-myo-Inositol 1,4,5-trisphosphate.
D-myo-Inositol 1,4,5-trisphosphate activates ITPR1/ITPR2/ITPR3.
Diacylglycerol activates PLCB3 group and PRKCA/PRKCB/PRKCG.
PRKCA/PRKCB/PRKCG activates EZR by phosphorylation.
EZR binds ACTG1 group (ACTG1, ACTB, 110205635 [ACTB_G1], 110214034 [ACTB_G1]).
GAST activates CCKBR.
CCKBR activates GNAQ.
Calcium cation activates CALML6 group (CALML6, CALM3, CALML4, CALM1, CALM2, 110199039 [CALM]).
CALML6 group activates CAMK2A group (CAMK2A, CAMK2B, CAMK2D, CAMK2G) and MYLK4/MYLK3/MYLK.
SST activates SSTR2.
SSTR2 activates GNAI1/GNAI2/GNAI3.
GNAI1/GNAI2/GNAI3 inhibits ADCY1 group (ADCY1, ADCY2, ADCY3, ADCY4, ADCY5, ADCY6, ADCY7, ADCY8, ADCY9).
ADCY1 group activates 3',5'-Cyclic AMP.
3',5'-Cyclic AMP activates PRKACB/PRKACA/110199822 [PKA].
3',5'-Cyclic AMP indirectly activates KCNE2/KCNQ1 and KCNJ1 group (KCNJ1, KCNJ2, KCNJ10, KCNJ16).
PRKACB/PRKACA/110199822 [PKA] activates EZR by phosphorylation.
Histamine activates HRH2.
HRH2 activates GNAS.
GNAS activates ADCY1 group.

## Genes
MYLK4 (110196726): myosin light chain kinase family member 4 isoform X1 [K00907; EC 2.7.11.18]
MYLK3 (110207445): myosin light chain kinase 3 isoform X1 [K00907; EC 2.7.11.18]
MYLK (110208127): myosin light chain kinase, smooth muscle isoform X1 [K00907; EC 2.7.11.18]
ATP1A2 (110203112): sodium/potassium-transporting ATPase subunit alpha-2 [K01539; EC 7.2.2.13]
110203115: sodium\/potassium-transporting ATPase subunit alpha-2-like isoform X1 [K01539; EC 7.2.2.13]
ATP1A1 (110219354): sodium/potassium-transporting ATPase subunit alpha-1 [K01539; EC 7.2.2.13]
ATP1A3 (110220180): LOW QUALITY PROTEIN: sodium/potassium-transporting ATPase subunit alpha-3 [K01539; EC 7.2.2.13]
ATP1B2 (110194460): sodium/potassium-transporting ATPase subunit beta-2 [K01540]
ATP1B3 (110197228): sodium/potassium-transporting ATPase subunit beta-3 [K01540]
ATP1B1 (110199765): sodium/potassium-transporting ATPase subunit beta-1 [K01540]
ATP1B4 (110200046): protein ATP1B4 [K01540]
ATP4A (110201386): potassium-transporting ATPase alpha chain 1 [K01542; EC 7.2.2.19]
ATP4B (110193383): potassium-transporting ATPase subunit beta [K01543; EC 7.2.2.19]
CALML6 (110197786): calmodulin-like protein 6 [K02183]
110199039: calmodulin-A-like [K02183]
CALM3 (110202401): calmodulin isoform X1 [K02183]
CALML4 (110205749): calmodulin-like protein 4 isoform X1 [K02183]
CALM1 (110217739): calmodulin [K02183]
CALM2 (110218482): calmodulin [K02183]
PRKCA (110218307): protein kinase C alpha type [K02677; EC 2.7.11.13]
CHRM3 (110205453): muscarinic acetylcholine receptor M3 isoform X1 [K04131]
HRH2 (110216759): histamine H2 receptor isoform X1 [K04150]
CCKBR (110200581): gastrin\/cholecystokinin type B receptor [K04195]
SSTR2 (110219246): somatostatin receptor type 2 [K04218]
110199822: cAMP-dependent protein kinase catalytic subunit alpha [K04345; EC 2.7.11.11]
PRKACB (110209926): cAMP-dependent protein kinase catalytic subunit beta [K04345; EC 2.7.11.11]
PRKACA (110214178): cAMP-dependent protein kinase catalytic subunit alpha isoform X1 [K04345; EC 2.7.11.11]
CAMK2A (110192850): calcium/calmodulin-dependent protein kinase type II subunit alpha isoform X1 [K04515; EC 2.7.11.17]
CAMK2B (110206572): calcium/calmodulin-dependent protein kinase type II subunit beta isoform X1 [K04515; EC 2.7.11.17]
CAMK2D (110218623): calcium/calmodulin-dependent protein kinase type II subunit delta isoform X1 [K04515; EC 2.7.11.17]
CAMK2G (110221437): calcium/calmodulin-dependent protein kinase type II subunit gamma isoform X1 [K04515; EC 2.7.11.17]
GNAI1 (110206959): guanine nucleotide-binding protein G(i) subunit alpha-1 [K04630]
GNAI2 (110216929): guanine nucleotide-binding protein G(i) subunit alpha-2 [K04630]
GNAI3 (110218213): guanine nucleotide-binding protein G(k) subunit alpha isoform X1 [K04630]
GNAS (110205152): guanine nucleotide-binding protein G(s) subunit alpha [K04632]
GNAQ (110214560): guanine nucleotide-binding protein G(q) subunit alpha [K04634]
KCNE2 (110214871): potassium voltage-gated channel Isk-related subfamily E member 2 [K04896]
KCNK2 (110222680): potassium channel subfamily K member 2 [K04913]
KCNK10 (110217773): potassium channel subfamily K member 10 [K04920]
KCNQ1 (110197121): potassium voltage-gated channel KQT-like subfamily member 1 [K04926]
ITPR1 (110195613): inositol 1,4,5-trisphosphate receptor type 1 isoform X1 [K04958]
ITPR2 (110193334): inositol 1,4,5-trisphosphate receptor type 2 [K04959]
ITPR3 (110217180): inositol 1,4,5-trisphosphate receptor type 3 [K04960]
KCNJ1 (110192554): potassium inwardly-rectifying channel subfamily J member 1 [K04995]
KCNJ2 (110219318): potassium inwardly-rectifying channel subfamily J member 2 [K04996]
KCNJ10 (110203105): potassium inwardly-rectifying channel subfamily J member 10 [K05003]
KCNJ16 (110219353): potassium inwardly-rectifying channel subfamily J member 16 [K05009]
CFTR (110200665): cystic fibrosis transmembrane conductance regulator isoform X1 [K05031; EC 5.6.1.6]
SST (110210229): somatostatin [K05237]
110205635: actin, cytoplasmic 1-like [K05692]
110214034: LOW QUALITY PROTEIN: actin, cytoplasmic type 5-like [K05692]
ACTG1 (110218220): actin, cytoplasmic 2 [K05692]
ACTB (110223114): actin, cytoplasmic 1 [K05692]
SLC9A1 (110206146): sodium/hydrogen exchanger 1 [K05742]
PLCB3 (110195440): LOW QUALITY PROTEIN: 1-phosphatidylinositol 4,5-bisphosphate phosphodiesterase beta-3 [K05858; EC 3.1.4.11]
PLCB1 (110207938): 1-phosphatidylinositol 4,5-bisphosphate phosphodiesterase beta-1 isoform X1 [K05858; EC 3.1.4.11]
PLCB4 (110207974): 1-phosphatidylinositol 4,5-bisphosphate phosphodiesterase beta-4 isoform X1 [K05858; EC 3.1.4.11]
PLCB2 (110223673): 1-phosphatidylinositol 4,5-bisphosphate phosphodiesterase beta-2 isoform X1 [K05858; EC 3.1.4.11]
EZR (110208595): LOW QUALITY PROTEIN: ezrin [K08007]
ADCY1 (110197533): adenylate cyclase type 1 [K08041; EC 4.6.1.1]
ADCY2 (110220436): adenylate cyclase type 2 [K08042; EC 4.6.1.1]
ADCY3 (110206523): LOW QUALITY PROTEIN: adenylate cyclase type 3 [K08043; EC 4.6.1.1]
ADCY4 (110197384): adenylate cyclase type 4 isoform X1 [K08044; EC 4.6.1.1]
ADCY5 (110208122): LOW QUALITY PROTEIN: adenylate cyclase type 5 [K08045; EC 4.6.1.1]
ADCY6 (110201474): LOW QUALITY PROTEIN: adenylate cyclase type 6 [K08046; EC 4.6.1.1]
ADCY7 (110207473): adenylate cyclase type 7 isoform X1 [K08047; EC 4.6.1.1]
ADCY8 (110216073): LOW QUALITY PROTEIN: adenylate cyclase type 8 [K08048; EC 4.6.1.1]
ADCY9 (110214660): LOW QUALITY PROTEIN: adenylate cyclase type 9 [K08049; EC 4.6.1.1]
GAST (110198481): gastrin [K13768]
SLC4A2 (110201933): anion exchange protein 2 isoform X1 [K13855]
SLC9A4 (110209401): sodium/hydrogen exchanger 4 isoform X1 [K13961]
SLC26A7 (110198556): anion exchange transporter isoform X1 [K13962]
CA2 (110214700): carbonic anhydrase 2 isoform X1 [K18245; EC 4.2.1.1]
PRKCB (110214622): protein kinase C beta type isoform X1 [K19662; EC 2.7.11.13]
PRKCG (110220182): LOW QUALITY PROTEIN: protein kinase C gamma type [K19663; EC 2.7.11.13]
